Polyketide sugar unit biosynthesis - Kineobactrum salinum
KEGG pathway kim00523
Organism: Kineobactrum salinum (Prokaryotes > Bacteria > other Gammaproteobacteria > Kineobactrum)
Derived from the reference map by orthology, which does not show that the pathway is active here.
Class: Metabolism > Metabolism of terpenoids and polyketides

dTDP-L-Rha biosynthesis, Glc-1P => dTDP-L-Rha (module M00793, partly present)
Step 1: D-Glucose 1-phosphate => dTDP-glucose. Reaction R02328. No gene is listed for this step.
Step 2: dTDP-glucose => dTDP-4-oxo-6-deoxy-D-glucose. dTDP-glucose <=> dTDP-4-oxo-6-deoxy-D-glucose + H2O (R06513, EC 4.2.1.46). Catalysed by dTDP-glucose 4,6-dehydratase: rfbB (G3T16_10035).
Step 3: dTDP-4-oxo-6-deoxy-D-glucose <=> dTDP-4-dehydro-beta-L-rhamnose (R06514, EC 5.1.3.13). Catalysed by dTDP-4-dehydrorhamnose 3,5-epimerase: rfbC (G3T16_10225).
Step 4: dTDP-4-dehydro-beta-L-rhamnose => dTDP-L-rhamnose. dTDP-L-rhamnose + NADP+ <=> dTDP-4-dehydro-beta-L-rhamnose + NADPH + H+ (R02777, EC 1.1.1.133). Catalysed by dTDP-4-dehydrorhamnose reductase: rfbD (G3T16_10030), G3T16_13280.
